A KEGG organism pathway
Organism: Cellulomonas fimi (Prokaryotes > Bacteria > Actinomycetota > Cellulomonas)
Projected from a reference pathway through KEGG orthologs, so not all of it need apply to this organism.

Reaction sequence 1:
(1) Acetyl-CoA <=> Acetyl phosphate. Acetyl-CoA + Orthophosphate <=> CoA + Acetyl phosphate (R00230, EC 2.3.1.8). Catalysed by phosphate acetyltransferase: Celf_1086.
(2) Acetyl phosphate <=> Acetate. ATP + Acetate <=> ADP + Acetyl phosphate (R00315, EC 2.7.2.1). Catalysed by acetate kinase: Celf_1085.

Reaction sequence 2 (genes listed for only part of it):
(1) Acetyl-CoA => Pyruvate. Reaction R01196 or R10866. No gene is listed for this step.
(2) Pyruvate => Phosphoenolpyruvate. ATP + Pyruvate + H2O <=> AMP + Phosphoenolpyruvate + Orthophosphate (R00199, EC 2.7.9.2). Catalysed by pyruvate, water dikinase: Celf_0413. Alternatively: ATP + Pyruvate + Orthophosphate <=> AMP + Phosphoenolpyruvate + Diphosphate (R00206, EC 2.7.9.1). Catalysed by pyruvate, orthophosphate dikinase: Celf_2348.
(3) Phosphoenolpyruvate => Oxaloacetate. Orthophosphate + Oxaloacetate <=> H2O + Phosphoenolpyruvate + CO2 (R00345, EC 4.1.1.31). Catalysed by phosphoenolpyruvate carboxylase: Celf_2393.
(4) Oxaloacetate => (S)-Malate. (S)-Malate + NAD+ <=> Oxaloacetate + NADH + H+ (R00342, EC 1.1.1.37). Catalysed by malate dehydrogenase: Celf_1123.
(5) (S)-Malate <=> Fumarate. (S)-Malate <=> Fumarate + H2O (R01082, EC 4.2.1.2). Catalysed by fumarate hydratase, class II: Celf_2932.
(6) Fumarate <=> Succinate. Quinone + Succinate <=> Hydroquinone + Fumarate (R02164, EC 1.3.5.1). Catalysed by succinate dehydrogenase flavoprotein subunit: Celf_2870, Celf_3300; succinate dehydrogenase iron-sulfur subunit: Celf_2871; succinate dehydrogenase cytochrome b subunit: Celf_2868; succinate dehydrogenase membrane anchor subunit: Celf_2869.
(7) Succinate => Succinyl-CoA. ATP + Succinate + CoA <=> ADP + Orthophosphate + Succinyl-CoA (R00405, EC 6.2.1.5). Catalysed by succinyl-CoA synthetase alpha subunit: Celf_1114; succinyl-CoA synthetase beta subunit: Celf_1113.
(8) Succinyl-CoA => 2-Oxoglutarate. Reaction R01197. No gene is listed for this step.
(9) 2-Oxoglutarate => Isocitrate. Isocitrate + NADP+ <=> 2-Oxoglutarate + CO2 + NADPH + H+ (R00267, EC 1.1.1.42). Catalysed by isocitrate dehydrogenase: Celf_1122.
(10) Isocitrate => cis-Aconitate. Isocitrate <=> cis-Aconitate + H2O (R01900, EC 4.2.1.3). Catalysed by aconitate hydratase A / 2-methylisocitrate dehydratase: Celf_2139.
(11) cis-Aconitate => Citrate. Citrate <=> cis-Aconitate + H2O (R01325, EC 4.2.1.3). Catalysed by aconitate hydratase A / 2-methylisocitrate dehydratase: Celf_2139.
(12) Citrate => (3S)-Citryl-CoA. Reaction R01322. No gene is listed for this step.
(13) (3S)-Citryl-CoA => Oxaloacetate + Acetyl-CoA. Reaction R00354. No gene is listed for this step.

Further reactions:
* Acetoacetyl-CoA => Acetyl-CoA. 2 Acetyl-CoA <=> CoA + Acetoacetyl-CoA (R00238, EC 2.3.1.9). Catalysed by acetyl-CoA C-acetyltransferase: Celf_2566, Celf_2629, Celf_3001, Celf_3194.
* 10-Formyltetrahydrofolate => 5,10-Methenyltetrahydrofolate. 5,10-Methenyltetrahydrofolate + H2O <=> 10-Formyltetrahydrofolate + H+ (R01655, EC 3.5.4.9). Catalysed by methylenetetrahydrofolate dehydrogenase (NADP+) / methenyltetrahydrofolate cyclohydrolase: Celf_1136.
* 5,10-Methenyltetrahydrofolate => 5,10-Methylenetetrahydrofolate. 5,10-Methylenetetrahydrofolate + NADP+ <=> 5,10-Methenyltetrahydrofolate + NADPH (R01220, EC 1.5.1.5). Catalysed by methylenetetrahydrofolate dehydrogenase (NADP+) / methenyltetrahydrofolate cyclohydrolase: Celf_1136.
* 5,10-Methylenetetrahydrofolate => 5-Methyltetrahydrofolate. 5-Methyltetrahydrofolate + NAD+ <=> 5,10-Methylenetetrahydrofolate + NADH + H+ (R07168, EC 1.5.1.54). Catalysed by methylenetetrahydrofolate reductase (NADH): Celf_3720.

The pathway described above: Carbon fixation pathways in prokaryotes - Cellulomonas fimi
KEGG pathway cfi00720
Class: Metabolism > Energy metabolism

Modules complete in this genome:
* Phosphate acetyltransferase-acetate kinase pathway, acetyl-CoA => acetate (M00579)
